pantothenate biosynthesis I

Organism: Brachypodium distachyon
Source: BrachyCyc Gramene table (computationally predicted pathway/genome database)

Reaction steps:
1. a 5,10-methylenetetrahydrofolate + 3-methyl-2-oxobutanoate + H2O => 2-dehydropantoate + a tetrahydrofolate (EC 2.1.2.11; 3-CH3-2-OXOBUTANOATE-OH-CH3-XFER-RXN)
   enzyme: unnamed (annotated "pantothenate biosynthetic process"), encoded by BRADI2G07470
2. 2-dehydropantoate + NADPH + H+ => (R)-pantoate + NADP+ (EC 1.1.1.169; 2-DEHYDROPANTOATE-REDUCT-RXN)
   enzyme: oxidoreductase activity, acting on the aldehyde or oxo group of donors, disulfide as acceptor, encoded by BRADI4G40870
3. β-alanine + (R)-pantoate + ATP => H+ + (R)-pantothenate + diphosphate + AMP (EC 6.3.2.1; PANTOATE-BETA-ALANINE-LIG-RXN)
   enzyme: pantoate-beta-alanine ligase activity, encoded by BRADI1G01460
4. (R)-pantothenate + ATP => H+ + (R)-4'-phosphopantothenate + ADP (EC 2.7.1.33; PANTOTHENATE-KIN-RXN)
   enzyme: pantothenate kinase activity, encoded by BRADI4G36200, BRADI1G46310

Genes (5): BRADI2G07470, BRADI4G40870, BRADI1G01460, BRADI4G36200, BRADI1G46310

Identifier: PANTO-PWY
Synonyms: vitamin B5 biosynthesis
Pathway class: Phosphopantothenate Biosynthesis
Linked pathways: β-alanine -> β Alanine Biosynthesis; (R)-4'-phosphopantothenate -> coenzyme A biosynthesis; L-valine -> valine biosynthesis; (R)-4'-phosphopantothenate -> coenzyme A biosynthesis; 3-methyl-2-oxobutanoate -> valine biosynthesis
Evidence in the reference record: experimental

Summary (from the reference record of this pathway):
Pantothenate (vitamin B5) is the universal precursor for the synthesis of the 4'-phosphopantetheine moiety of coenzyme A and acyl carrier protein. Only plants and microorganisms can synthesize pantothenate de novo. In contrast to the bacterial biosynthesis of pantothenate (phosphopantothenate biosynthesis I), plant pathways for pantothenate formation are incomplete. Feeding studies in Pisum sativum leaf discs support the existence of a similar biosynthesis pathway of pantothenate via pantoate: when fed with [14C]valine, the radiolabel was incorporated into α-oxoisovalerate, oxopantoate and pantoate. A number of enzymes involved in pantothenate biosynthesis have recently been studied in Arabidopsis through complementation experiments using E.coli pantothenate biosynthetic mutants [PMID 14675432]. The origin of plant β-alanine is uncertain but appears to be different from that of bacteria which synthesize it from L-aspartate. Instead plants seem to produce β-alanine from a variety of other sources, like polyamines, uracil and propionate (see β-alanine biosynthesis II).
